A KEGG organism pathway
Organism: Torulaspora globosa (Eukaryotes > Fungi > Ascomycetes > Saccharomycetes)
Genes are placed on KEGG's reference pathway by orthology. The organism may not use every step.

Genes:
- HG536_RND18a: 18S ribosomal RNA [K01979]
- HG536_RND18b: 18S ribosomal RNA [K01979]
- HG536_RDN25a: 25S ribosomal RNA [K01982]
- HG536_RND25b: 25S ribosomal RNA [K01982]
- HG536_RND5a: 5S ribosomal RNA [K01981]
- HG536_RDN58a: 5.8S ribosomal RNA [K01986]
- HG536_RND58b: 5.8S ribosomal RNA [K01986]
- HG536_0E05230: uncharacterized protein [K02998]
- HG536_0H03520: uncharacterized protein [K02981]
- HG536_0D00910: uncharacterized protein [K02985]
- HG536_0C05860: uncharacterized protein [K02984]
- HG536_0C06450: uncharacterized protein [K02987]
- HG536_0F00670: uncharacterized protein [K02989]
- HG536_0A06660: uncharacterized protein [K02991]
- HG536_0D03510: uncharacterized protein [K02993]
- HG536_0B05700: uncharacterized protein [K02995]
- HG536_0H02930: uncharacterized protein [K02997]
- HG536_0D01480: uncharacterized protein [K02947]
- HG536_0C03250: uncharacterized protein [K02949]
- HG536_0F04620: uncharacterized protein [K02951]
- HG536_0D02290: uncharacterized protein [K02953]
- HG536_0G01770: uncharacterized protein [K02955]
- HG536_0F03720: uncharacterized protein [K02958]
- HG536_0E01320: uncharacterized protein [K02957]
- HG536_0G01780: uncharacterized protein [K02957]
- HG536_0A03140: uncharacterized protein [K02960]
- HG536_0A05830: uncharacterized protein [K02962]
- HG536_0A05870: uncharacterized protein [K02964]
- HG536_0E02290: uncharacterized protein [K02966]
- HG536_0G01380: uncharacterized protein [K02969]
- HG536_0F00980: uncharacterized protein [K02971]
- HG536_0C02300: uncharacterized protein [K02973]
- HG536_0C05110: uncharacterized protein [K02974]
- HG536_0C04050: uncharacterized protein [K02975]
- HG536_0D02600: uncharacterized protein [K02976]
- HG536_0E03710: uncharacterized protein [K02978]
- HG536_0C00690: uncharacterized protein [K02977]
- HG536_0H04270: uncharacterized protein [K02979]
- HG536_0E01650: uncharacterized protein [K02980]
- HG536_0H03980: uncharacterized protein [K02983]
- HG536_0A03630: uncharacterized protein [K14753]
- HG536_0A04310: uncharacterized protein [K02967]
- HG536_0D02920: uncharacterized protein [K02986]
- HG536_0C04210: uncharacterized protein [K02988]
- HG536_0A04390: uncharacterized protein [K02990]
- HG536_0B03710: uncharacterized protein [K02992]
- HG536_0A02860: uncharacterized protein [K02994]
- HG536_0G02190: uncharacterized protein [K02996]
- HG536_0C03470: uncharacterized protein [K02946]
- HG536_0E02370: uncharacterized protein [K02948]
- HG536_0A09260: uncharacterized protein [K02950]
- HG536_0B02710: uncharacterized protein [K02952]
- HG536_0F00540: uncharacterized protein [K02954]
- HG536_0E00490: uncharacterized protein [K02956]
- HG536_0B05950: uncharacterized protein [K02959]
- HG536_0A08440: uncharacterized protein [K02961]
- HG536_0C04720: uncharacterized protein [K02963]
- HG536_0A09280: uncharacterized protein [K02965]
- HG536_0A02280: uncharacterized protein [K17402]
- HG536_0E05460: uncharacterized protein [K17408]
- HG536_0A01380: uncharacterized protein [K17411]
- HG536_0C00820: uncharacterized protein [K17413]
- HG536_0G02470: uncharacterized protein [K27290]
- HG536_0B04410: uncharacterized protein [K17415]
- HG536_0H02610: uncharacterized protein [K02925]
- HG536_0G03320: uncharacterized protein [K02930]
- HG536_0A07400: uncharacterized protein [K02932]
- HG536_0C06020: uncharacterized protein [K02934]
- HG536_0C02820: uncharacterized protein [K02937]
- HG536_0E05240: uncharacterized protein [K02937]
- HG536_0A01810: uncharacterized protein [K02936]
- HG536_0C04360: uncharacterized protein [K02938]
- HG536_0A02490: uncharacterized protein [K02940]
- HG536_0B02940: uncharacterized protein [K02940]
- HG536_0B06930: uncharacterized protein [K02866]
- HG536_0E05560: uncharacterized protein [K02865]
- HG536_0B01680: uncharacterized protein [K02868]
- HG536_0A05400: uncharacterized protein [K02870]
- HG536_0A03160: uncharacterized protein [K02873]
- HG536_0B02860: uncharacterized protein [K02872]
- HG536_0A04360: uncharacterized protein [K02875]
- HG536_0A03480: uncharacterized protein [K02877]
- HG536_0A01980: uncharacterized protein [K02880]
- HG536_0E02280: uncharacterized protein [K02883]
- HG536_0H01120: uncharacterized protein [K02882]
- HG536_0D04130: uncharacterized protein [K02885]
- HG536_0H02940: uncharacterized protein [K02889]
- HG536_0B06710: uncharacterized protein [K02891]
- HG536_0B04450: uncharacterized protein [K02894]
- HG536_0E02360: uncharacterized protein [K02893]
- HG536_0D04710: uncharacterized protein [K02896]
- HG536_0E04060: uncharacterized protein [K02896]
- HG536_0F02880: uncharacterized protein [K02898]
- HG536_0A06190: uncharacterized protein [K02901]
- HG536_0D01960: uncharacterized protein [K02900]
- HG536_0C04380: uncharacterized protein [K02905]
- HG536_0D04700: uncharacterized protein [K02908]
- HG536_0E01910: uncharacterized protein [K02910]
- HG536_0B04380: uncharacterized protein [K02912]
- HG536_0C04870: uncharacterized protein [K02915]
- HG536_0B04830: uncharacterized protein [K02918]
- HG536_0A07560: uncharacterized protein [K02917]
- HG536_0A08510: uncharacterized protein [K02920]
- HG536_0B00800: uncharacterized protein [K02922]
- HG536_0B03920: uncharacterized protein [K02921]
- HG536_0C03830: uncharacterized protein [K02923]
- HG536_0G01790: uncharacterized protein [K02924]
- HG536_0H02230: uncharacterized protein [K02927]
- HG536_0G04210: uncharacterized protein [K02929]
- HG536_0F02950: uncharacterized protein [K02941]
- HG536_0A03170: uncharacterized protein [K02942]
- HG536_0C05420: uncharacterized protein [K02942]
- HG536_0A04780: uncharacterized protein [K02943]
- HG536_0F03700: uncharacterized protein [K02943]
- HG536_0C01860: uncharacterized protein [K02863]
- HG536_0A05340: uncharacterized protein [K02886]
- HG536_0A01330: uncharacterized protein [K02906]
- HG536_0A05860: uncharacterized protein [K02926]
- HG536_0H01780: uncharacterized protein [K02931]
- HG536_0A01320: uncharacterized protein [K02933]
- HG536_0H01900: uncharacterized protein [K02864]
- HG536_0D00850: uncharacterized protein [K02867]
- HG536_0E05310: uncharacterized protein [K02935]
- HG536_0A05140: uncharacterized protein [K02871]
- HG536_0D05080: uncharacterized protein [K02876]
- HG536_0F01960: uncharacterized protein [K02879]
- HG536_0A08870: uncharacterized protein [K02884]
- HG536_0F01530: uncharacterized protein [K02888]
- HG536_0A05160: uncharacterized protein [K02892]
- HG536_0A08070: uncharacterized protein [K02895]
- HG536_0C02730: uncharacterized protein [K02899]
- HG536_0A08500: uncharacterized protein [K02902]
- HG536_0H00200: uncharacterized protein [K02907]
- HG536_0C02960: uncharacterized protein [K02911]
- HG536_0A05550: uncharacterized protein [K02913]
- HG536_0C01870: uncharacterized protein [K02914]
- HG536_0D03830: uncharacterized protein [K02919]
- HG536_0A06050: uncharacterized protein [K17421]
- HG536_0F01850: uncharacterized protein [K17422]
- HG536_0B01720: uncharacterized protein [K17424]
- HG536_0B01260: uncharacterized protein [K17427]
- HG536_0C05810: uncharacterized protein [K17428]
- HG536_0A09120: uncharacterized protein [K17430]
- HG536_0D01590: uncharacterized protein [K17434]
- HG536_0F02010: uncharacterized protein [K17435]
- HG536_0D03670: uncharacterized protein [K17437]
- HG536_0G02380: uncharacterized protein [K17438]
- HG536_0E02810: uncharacterized protein [K17439]
- HG536_0B03480: uncharacterized protein [K17440]

The pathway described above: Ribosome - Torulaspora globosa
KEGG pathway tgb03010
Class: Genetic Information Processing > Translation
